# Lipid metabolism > sphingolipid biosynthesis > sphingoid long-chain base kinase

Organism: Trifolium pratense
Source: MapMan bin assignment (PLAZA 5.0)

Genes assigned to this bin (1):
- TPR.G25204

Identifier: 5.4.8
Parent bin: Lipid metabolism > sphingolipid biosynthesis
